Valine, leucine and isoleucine degradation - Sphingobacterium thalpophilum
KEGG pathway stha00280
Organism: Sphingobacterium thalpophilum (Prokaryotes > Bacteria > Bacteroidota > Sphingobacterium)
The steps and any description are KEGG's general ones. This genome's genes are matched to them by orthology.
Class: Metabolism > Amino acid metabolism

Reactions
- L-Leucine <=> 4-Methyl-2-oxopentanoate. L-Leucine + 2-Oxoglutarate <=> 4-Methyl-2-oxopentanoate + L-Glutamate (R01090, EC 2.6.1.42). Catalysed by branched-chain amino acid aminotransferase: ilvE_1 (NCTC11429_02071), ilvE_2 (NCTC11429_02237), pabC (NCTC11429_03445).
- Enzyme N6-(dihydrolipoyl)lysine => Enzyme N6-(lipoyl)lysine. Enzyme N6-(dihydrolipoyl)lysine + NAD+ <=> Enzyme N6-(lipoyl)lysine + NADH + H+ (R07618, EC 1.8.1.4). Catalysed by dihydrolipoyl dehydrogenase: lpdG (NCTC11429_00774), lpd (NCTC11429_00777).
- 3-Methylcrotonyl-CoA => 3-Methylglutaconyl-CoA. ATP + 3-Methylcrotonyl-CoA + HCO3- <=> ADP + Orthophosphate + 3-Methylglutaconyl-CoA (R04138, EC 6.4.1.4). Catalysed by 3-methylcrotonyl-CoA carboxylase beta subunit: NCTC11429_05047.
- (S)-3-Hydroxy-3-methylglutaryl-CoA => Acetoacetate. (S)-3-Hydroxy-3-methylglutaryl-CoA <=> Acetyl-CoA + Acetoacetate (R01360, EC 4.1.3.4). Catalysed by hydroxymethylglutaryl-CoA lyase: yngG (NCTC11429_05045).
- L-Leucine <=> 4-Methyl-2-oxopentanoate. L-Leucine + H2O + NAD+ <=> 4-Methyl-2-oxopentanoate + Ammonia + NADH + H+ (R01088, EC 1.4.1.9). Catalysed by leucine dehydrogenase: ldh (NCTC11429_04949).
- 2-Methylbut-2-enoyl-CoA => (2S,3S)-3-Hydroxy-2-methylbutanoyl-CoA. (2S,3S)-3-Hydroxy-2-methylbutanoyl-CoA <=> 2-Methylbut-2-enoyl-CoA + H2O (R04204, EC 4.2.1.17). Catalysed by 3-hydroxyacyl-CoA dehydrogenase / enoyl-CoA hydratase / 3-hydroxybutyryl-CoA epimerase: fadB (NCTC11429_04833).
- (2S,3S)-3-Hydroxy-2-methylbutanoyl-CoA <=> 2-Methylacetoacetyl-CoA. (2S,3S)-3-Hydroxy-2-methylbutanoyl-CoA + NAD+ <=> 2-Methylacetoacetyl-CoA + NADH + H+ (R04203, EC 1.1.1.35). Catalysed by 3-hydroxyacyl-CoA dehydrogenase / enoyl-CoA hydratase / 3-hydroxybutyryl-CoA epimerase: fadB.
- 2-Methylacetoacetyl-CoA => Propanoyl-CoA + Acetyl-CoA. Propanoyl-CoA + Acetyl-CoA <=> CoA + 2-Methylacetoacetyl-CoA (R00927, EC 2.3.1.16). Catalysed by acetyl-CoA acyltransferase: thlA_1 (NCTC11429_01984).
- Acetyl-CoA <=> Acetoacetyl-CoA. 2 Acetyl-CoA <=> CoA + Acetoacetyl-CoA (R00238, EC 2.3.1.16, 2.3.1.9). Catalysed by acetyl-CoA C-acetyltransferase: thlA_2 (NCTC11429_04831); acetyl-CoA acyltransferase: thlA_1.
- 2-Methylprop-2-enoyl-CoA => (S)-3-Hydroxyisobutyryl-CoA. 2-Methylprop-2-enoyl-CoA + H2O <=> (S)-3-Hydroxyisobutyryl-CoA (R04224, EC 4.2.1.17). Catalysed by 3-hydroxyacyl-CoA dehydrogenase / enoyl-CoA hydratase / 3-hydroxybutyryl-CoA epimerase: fadB.
- (S)-3-Hydroxyisobutyrate <=> (S)-Methylmalonate semialdehyde. (S)-3-Hydroxyisobutyrate + NAD+ <=> (S)-Methylmalonate semialdehyde + NADH + H+ (R05066, EC 1.1.1.31). Catalysed by 3-hydroxyisobutyrate dehydrogenase: garR_2 (NCTC11429_05122).
- (S)-Methylmalonate semialdehyde => Methylmalonate. (S)-Methylmalonate semialdehyde + NAD+ + H2O <=> Methylmalonate + NADH + H+ (R03869, EC 1.2.1.3). Catalysed by aldehyde dehydrogenase (NAD+): NCTC11429_02841, NCTC11429_04298.
- 3-Methylcrotonyl-CoA <=> 3-Hydroxyisovaleryl-CoA. 3-Hydroxyisovaleryl-CoA <=> 3-Methylcrotonyl-CoA + H2O (R04137, EC 4.2.1.17). Catalysed by 3-hydroxyacyl-CoA dehydrogenase / enoyl-CoA hydratase / 3-hydroxybutyryl-CoA epimerase: fadB.
- Acetoacetate => Acetoacetyl-CoA. ATP + Acetoacetate + CoA <=> AMP + Diphosphate + Acetoacetyl-CoA (R01357, EC 6.2.1.16). Catalysed by acetoacetyl-CoA synthetase: acsA (NCTC11429_05048).
- L-Valine <=> 3-Methyl-2-oxobutanoic acid. L-Valine + 2-Oxoglutarate <=> 3-Methyl-2-oxobutanoic acid + L-Glutamate (R01214, EC 2.6.1.42). Catalysed by branched-chain amino acid aminotransferase: ilvE_1, ilvE_2, pabC.
- L-Valine <=> 3-Methyl-2-oxobutanoic acid. L-Valine + H2O + NAD+ <=> 3-Methyl-2-oxobutanoic acid + Ammonia + NADH + H+ (R01434, EC 1.4.1.9). Catalysed by leucine dehydrogenase: ldh.
- L-Isoleucine <=> (S)-3-Methyl-2-oxopentanoic acid. L-Isoleucine + 2-Oxoglutarate <=> (S)-3-Methyl-2-oxopentanoic acid + L-Glutamate (R02199, EC 2.6.1.42). Catalysed by branched-chain amino acid aminotransferase: ilvE_1, ilvE_2, pabC.
